Organism: Callithrix jacchus

Receptors in cell-cell communication lists:
1. CNTN1: listed by ConnectomeDB2025; inferred from the human pair; PMID 16899820
2. PTPRZ1: listed by ConnectomeDB2025; inferred from the human pair; PMID 37356715

Ligand: TNR